Organism: Setaria viridis
Source: MapMan bin assignment (PLAZA 5.0)

Subgroup 1 (24):
LOC117852883 LOC117855054 Sevir.7G302700 LOC117841469 LOC117865606 LOC117848281 Sevir.8G064300 LOC117840452 LOC117865089 LOC117847233 LOC117858960 LOC117838202 LOC117864278 Sevir.9G332100 LOC117836789 LOC117855753 LOC117836709 LOC117850108 Sevir.1G102800 LOC117838838 LOC117838948 LOC117847814 LOC117865370 LOC117854965

Subgroup 2 (4):
LOC117852134, LOC117835900, LOC117838390, LOC117867066

Subgroup 3 (3):
- Sevir.7G197100
- Sevir.7G157500
- Sevir.7G157300

MapMan bin: RNA biosynthesis > transcriptional regulation > C2C2 transcription factor superfamily > GATA trancription factor families
Identifier: 15.5.1.3
Parent bin: RNA biosynthesis > transcriptional regulation > C2C2 transcription factor superfamily
Child terms with annotated genes: RNA biosynthesis > transcriptional regulation > C2C2 transcription factor superfamily > GATA trancription factor families > transcription factor (A/B-GATA) (24); RNA biosynthesis > transcriptional regulation > C2C2 transcription factor superfamily > GATA trancription factor families > transcription factor (C-GATA) (4); RNA biosynthesis > transcriptional regulation > C2C2 transcription factor superfamily > GATA trancription factor families > transcription factor (D-GATA) (3)
